Organism: Sorghum bicolor
Source: PlantRegMap
Method: promoter scan with the factor's binding motif, no further support

Genes with the motif in their promoter (188):
Sobic.001G252200, Sobic.002G121600, Sobic.002G047900, Sobic.005G187250, Sobic.010G106300, Sobic.003G283250, Sobic.005G218300, Sobic.003G348700, Sobic.002G012000, Sobic.007G212700, Sobic.006G127700, Sobic.009G161451, Sobic.010G055400, Sobic.003G240200, Sobic.003G230500, Sobic.010G054900, Sobic.003G310900, Sobic.006G077100, Sobic.007G002900, Sobic.007G014700, Sobic.001G169600, Sobic.001G493200, Sobic.007G063700, Sobic.002G293950, Sobic.004G092350,
Sobic.002G403500, Sobic.008G100100, Sobic.004G259900, Sobic.002G130900, Sobic.001G389800, Sobic.005G110433, Sobic.002G430700, Sobic.008G085950, Sobic.010G036200, Sobic.001G181100, Sobic.002G428100, Sobic.010G100650, Sobic.002G265500, Sobic.004G024600, Sobic.010G117700, Sobic.004G340300, Sobic.001G343100, Sobic.005G074300, Sobic.003G184633, Sobic.001G295900, Sobic.002G335200, Sobic.003G224800, Sobic.002G073250, Sobic.001G381200, Sobic.001G486700,
Sobic.009G208600, Sobic.006G230800, Sobic.009G236700, Sobic.003G251800, Sobic.005G085200, Sobic.007G017100, Sobic.010G218200, Sobic.001G423200, Sobic.010G144500, Sobic.001G238700, Sobic.002G421400, Sobic.007G043200, Sobic.006G225400, Sobic.001G485300, Sobic.010G060400, Sobic.001G505500, Sobic.002G057700, Sobic.003G389200, Sobic.004G251200, Sobic.001G255400, Sobic.010G222400, Sobic.001G252300, Sobic.002G242500, Sobic.001G010000, Sobic.006G092600,
Sobic.007G180600, Sobic.008G033750, Sobic.010G170600, Sobic.001G047000, Sobic.002G336600, Sobic.003G019700, Sobic.002G099200, Sobic.003G370900, Sobic.004G103500, Sobic.008G079800, Sobic.008G033350, Sobic.002G190300, Sobic.008G178450, Sobic.004G279500, Sobic.001G511500, Sobic.002G248600, Sobic.010G193900, Sobic.001G392200, Sobic.003G048500, Sobic.008G191300, Sobic.002G327900, Sobic.002G428900, Sobic.001G307600, Sobic.003G397100, Sobic.005G115350,
Sobic.005G090300, Sobic.005G003750, Sobic.001G070500, Sobic.002G420400, Sobic.002G178000, Sobic.002G354200, Sobic.007G077600, Sobic.003G315500, Sobic.010G082201, Sobic.008G054150, Sobic.001G151500, Sobic.004G275600, Sobic.009G158000, Sobic.001G527100, Sobic.002G030575, Sobic.007G210600, Sobic.008G059900, Sobic.004G294700, Sobic.001G283200, Sobic.010G030000, Sobic.010G112401, Sobic.009G140700, Sobic.003G005600, Sobic.005G066700, Sobic.010G045200,
Sobic.002G001500, Sobic.001G469300, Sobic.002G236000, Sobic.004G036200, Sobic.008G137100, Sobic.005G225700, Sobic.006G026400, Sobic.009G185000, Sobic.003G088300, Sobic.004G153200, Sobic.001G335500, Sobic.007G065500, Sobic.001G511800, Sobic.006G256300, Sobic.010G254700, Sobic.002G336800, Sobic.006G054400, Sobic.005G089700, Sobic.004G187600, Sobic.008G006700, Sobic.001G207400, Sobic.007G214900, Sobic.003G071300, Sobic.001G255450, Sobic.006G247300,
Sobic.001G043100, Sobic.008G086100, Sobic.009G067501, Sobic.009G119700, Sobic.007G193200, Sobic.004G296800, Sobic.007G060550, Sobic.003G268600, Sobic.009G152200, Sobic.001G264100, Sobic.003G166001, Sobic.008G025500, Sobic.003G231300, Sobic.003G116700, Sobic.009G051001, Sobic.002G089600, Sobic.010G055200, Sobic.004G280700, Sobic.003G137900, Sobic.004G085300, Sobic.005G066800, Sobic.008G165266, Sobic.006G009900, Sobic.001G505600, Sobic.004G031100,
Sobic.010G268700, Sobic.003G109100, Sobic.001G492900, Sobic.005G007101, Sobic.001G249800, Sobic.004G236000, Sobic.003G386900, Sobic.001G132500, Sobic.002G193400, Sobic.008G073400, Sobic.002G157400, Sobic.001G069800, Sobic.009G181100

Regulon: Sobic.001G386000 targets
